MapMan bin: Coenzyme metabolism > molybdenum cofactor biosynthesis
Species: Triticum turgidum
Database: MapMan bin assignment (PLAZA 5.0)
Identifier: 7.1
Parent bin: Coenzyme metabolism
Child terms with annotated genes: Coenzyme metabolism > molybdenum cofactor biosynthesis > precursor Z biosynthesis (3); Coenzyme metabolism > molybdenum cofactor biosynthesis > molybdopterin biosynthesis (3); Coenzyme metabolism > molybdenum cofactor biosynthesis > molybdenum ion insertion (2); Coenzyme metabolism > molybdenum cofactor biosynthesis > modification (2)

Coenzyme metabolism > molybdenum cofactor biosynthesis > precursor Z biosynthesis (3):
TRITD5Av1G028050, TRITD5Bv1G028130, TRITD2Av1G199350

Coenzyme metabolism > molybdenum cofactor biosynthesis > molybdopterin biosynthesis (3):
MOCS3, TRITD5Bv1G117060, TRITD6Av1G156530

Coenzyme metabolism > molybdenum cofactor biosynthesis > molybdenum ion insertion (2):
TRITD2Av1G270250, TRITD2Bv1G233390

Coenzyme metabolism > molybdenum cofactor biosynthesis > modification (2):
TRITD7Av1G249480, TRITD7Bv1G198170
